Lipoate biosynthesis in Methylovirgula ligni BW863

Genome GCF_004135935.1 (Alphaproteobacteria); 2 of 3 orthologous groups present.

- LipA, Lipoate synthase (COG0320; EC 2.8.1.8): CWB41_RS04215 (WP_115837968.1, 316 aa)
- LipB, Lipoate-protein ligase B (COG0321; EC 2.3.1.181): CWB41_RS13075 (WP_115837623.1, 236 aa)
Not found in this genome: LplA (COG0095)
